Folate Metabolism in Brevibacillus massiliensis
Subsystem of EMBL GEMs Brevibacillus massiliensis, a genome-scale metabolic model of Brevibacillus massiliensis. It holds 10 reactions and 11 genes.
The model file names no subsystems; reactions are grouped by the subsystem or pathway that their identifiers have in BiGG, VMH, KEGG or MetaCyc, so a group may be only a fragment of its pathway.

1. Alkaline phosphatase  Dihydroneopterin, EC 3.1.3.1
   2-Amino-4-hydroxy-6-(erythro-1,2,3-trihydroxypropyl)dihydropteridine triphosphate + 3 H2O -> Dihydroneopterin + 2 H+ + 3 Phosphate  (cytosol)
   Genes: WP_019122607.1

2. Dihydrofolate reductase
   7,8-Dihydrofolate + Nicotinamide adenine dinucleotide phosphate <-> Nicotinamide adenine dinucleotide phosphate - reduced + Folate  (cytosol)
   Genes: WP_019122132.1

3. Glycolaldehyde dehydrogenase, EC 1.2.1.21
   Glycolaldehyde + H2O + Nicotinamide adenine dinucleotide -> Glycolate + 2 H+ + Nicotinamide adenine dinucleotide - reduced  (cytosol)
   Genes: WP_026074278.1 or WP_035287159.1 or WP_051029634.1

4. 2-amino-4-hydroxy-6-hydroxymethyldihydropteridine diphosphokinase
   ATP + 2 Amino 4 hydroxy 6 hydroxymethyl 7 8 dihydropteridine -> AMP + H+ + 2 Amino 4 hydroxy 6 hydroxymethyl 7 8 dihydropteridine diphosphate  (cytosol)
   Genes: WP_019123090.1

5. Dihydropteroate synthase, EC 2.5.1.15
   4-Aminobenzoate + 2 Amino 4 hydroxy 6 hydroxymethyl 7 8 dihydropteridine diphosphate -> Dihydropteroate + Diphosphate  (cytosol)
   Genes: WP_019123092.1

6. Formyltetrahydrofolate deformylase, EC 3.5.1.10
   10-Formyltetrahydrofolate + H2O -> Formate + H+ + 5,6,7,8-Tetrahydrofolate  (cytosol)
   Genes: WP_019121300.1

7. Glycine Cleavage System, EC 2.1.2.10
   Glycine + Nicotinamide adenine dinucleotide + 5,6,7,8-Tetrahydrofolate -> CO2 + 5,10-Methylenetetrahydrofolate + Nicotinamide adenine dinucleotide - reduced + Ammonium  (cytosol)
   Genes: WP_019119578.1

8. Methylenetetrahydrofolate dehydrogenase (NADP), EC 1.5.1.5
   5,10-Methylenetetrahydrofolate + Nicotinamide adenine dinucleotide phosphate <-> 5,10-Methenyltetrahydrofolate + Nicotinamide adenine dinucleotide phosphate - reduced  (cytosol)
   Genes: WP_019122828.1

9. Methenyltetrahydrofolate cyclohydrolase, EC 3.5.4.9
   H2O + 5,10-Methenyltetrahydrofolate <-> 10-Formyltetrahydrofolate + H+  (cytosol)
   Genes: WP_019122828.1

10. 5 10 methylenetetrahydrofolatereductase  NADPH, EC 1.5.1.20
   2 H+ + 5,10-Methylenetetrahydrofolate + Nicotinamide adenine dinucleotide phosphate - reduced -> 5-Methyltetrahydrofolate + Nicotinamide adenine dinucleotide phosphate  (cytosol)
   Genes: WP_019119768.1